Nutrient uptake > metal homeostasis > iron > chelation-based strategy uptake > phytosiderophore biosynthesis > nicotianamine synthase
Miscanthus sinensis, MapMan bin assignment (PLAZA 5.0)

Identifier: 25.4.2.2.1.1
Parent bin: Nutrient uptake > metal homeostasis > iron > chelation-based strategy uptake > phytosiderophore biosynthesis

Genes assigned to this bin (7):
Misin02G114800 Misin05G028700 Misin08G091700 Misin02G112200 Misin01G379500 Misin03G368700 Misin02G369300
